Peptidoglycan biosynthesis in Spirosoma sordidisoli

Class: Cell wall biogenesis. Proteins placed by automatic annotation (unreviewed entries).

Member: UDP-N-acetylmuramate dehydrogenase (EC 1.3.1.98). Genes: murB (EQG79_22915, A0A4Q2UEX5)
  UDP-N-acetyl-alpha-D-muramate + NADP(+) = UDP-N-acetyl-3-O-(1-carboxyvinyl)-alpha-D-glucosamine + NADPH + H(+) [RHEA:12248]
Member: glutamate racemase (EC 5.1.1.3). Genes: murI (EQG79_10790, A0A4Q2UU03)
  L-glutamate = D-glutamate [RHEA:12813]
Member: UDP-N-acetylmuramoyl-L-alanine--D-glutamate ligase (EC 6.3.2.9). Genes: murD (EQG79_16705, A0A4Q2UQH0)
  UDP-N-acetyl-alpha-D-muramoyl-L-alanine + D-glutamate + ATP = UDP-N-acetyl-alpha-D-muramoyl-L-alanyl-D-glutamate + ADP + phosphate + H(+) [RHEA:16429]
Member: UDP-N-acetylglucosamine 1-carboxyvinyltransferase (EC 2.5.1.7). Genes: murA (EQG79_16240, A0A4Q2UHR8)
  phosphoenolpyruvate + UDP-N-acetyl-alpha-D-glucosamine = UDP-N-acetyl-3-O-(1-carboxyvinyl)-alpha-D-glucosamine + phosphate [RHEA:18681]
Member: UDP-N-acetylmuramate--L-alanine ligase (EC 6.3.2.8). Genes: murC (EQG79_16690, A0A4Q2UIT7)
  UDP-N-acetyl-alpha-D-muramate + L-alanine + ATP = UDP-N-acetyl-alpha-D-muramoyl-L-alanine + ADP + phosphate + H(+) [RHEA:23372]
Member: UDP-N-acetylmuramoyl-L-alanyl-D-glutamate--2,6-diaminopimelate ligase (EC 6.3.2.13). Genes: murE (EQG79_16770, A0A4Q2UK89)
  UDP-N-acetyl-alpha-D-muramoyl-L-alanyl-D-glutamate + meso-2,6-diaminopimelate + ATP = UDP-N-acetyl-alpha-D-muramoyl-L-alanyl-gamma-D-glutamyl-meso-2,6-diaminopimelate + ADP + phosphate + H(+) [RHEA:23676]
Member: peptidoglycan glycosyltransferase (EC 2.4.99.28). Genes: mtgA (EQG79_01925, A0A4Q2URH7)
  [GlcNAc-(1->4)-Mur2Ac(oyl-L-Ala-gamma-D-Glu-L-Lys-D-Ala-D-Ala)](n)-di-trans,octa-cis-undecaprenyl diphosphate + beta-D-GlcNAc-(1->4)-Mur2Ac(oyl-L-Ala-gamma-D-Glu-L-Lys-D-Ala-D-Ala)-di-trans,octa-cis-undecaprenyl diphosphate = [GlcNAc-(1->4)-Mur2Ac(oyl-L-Ala-gamma-D-Glu-L-Lys-D-Ala-D-Ala)](n+1)-di-trans,octa-cis-undecaprenyl diphosphate + di-trans,octa-cis-undecaprenyl diphosphate + H(+) [RHEA:23708]
Member: UDP-N-acetylmuramoyl-tripeptide--D-alanyl-D-alanine ligase (EC 6.3.2.10). Genes: murF (EQG79_07535, A0A4Q2URP4)
  D-alanyl-D-alanine + UDP-N-acetyl-alpha-D-muramoyl-L-alanyl-gamma-D-glutamyl-meso-2,6-diaminopimelate + ATP = UDP-N-acetyl-alpha-D-muramoyl-L-alanyl-gamma-D-glutamyl-meso-2,6-diaminopimeloyl-D-alanyl-D-alanine + ADP + phosphate + H(+) [RHEA:28374]
Member: phospho-N-acetylmuramoyl-pentapeptide-transferase (EC 2.7.8.13). Genes: mraY (EQG79_16765, A0A4Q2UMT1)
  UDP-N-acetyl-alpha-D-muramoyl-L-alanyl-gamma-D-glutamyl-meso-2,6-diaminopimeloyl-D-alanyl-D-alanine + di-trans,octa-cis-undecaprenyl phosphate = di-trans,octa-cis-undecaprenyl diphospho-N-acetyl-alpha-D-muramoyl-L-alanyl-D-glutamyl-meso-2,6-diaminopimeloyl-D-alanyl-D-alanine + UMP [RHEA:28386]
Member: undecaprenyldiphospho-muramoylpentapeptide beta-N-acetylglucosaminyltransferase (EC 2.4.1.227). Genes: murG (EQG79_16695, A0A4Q2UHZ1)
  di-trans,octa-cis-undecaprenyl diphospho-N-acetyl-alpha-D-muramoyl-L-alanyl-D-glutamyl-meso-2,6-diaminopimeloyl-D-alanyl-D-alanine + UDP-N-acetyl-alpha-D-glucosamine = di-trans,octa-cis-undecaprenyl diphospho-[N-acetyl-alpha-D-glucosaminyl-(1->4)]-N-acetyl-alpha-D-muramoyl-L-alanyl-D-glutamyl-meso-2,6-diaminopimeloyl-D-alanyl-D-alanine + UDP + H(+) [RHEA:31227]
Other members. Genes: EQG79_27705 (A0A4Q2UHS3), EQG79_11475 (A0A4Q2UM75)
